Organism: Homo sapiens
Evidence: text mining, prediction, high-throughput screens or automatic expansion of pathway diagrams; not curated as such by hand

Text-mined or predicted regulation:
1. Transcription factors without a cited paper, each regulates transcription of [this gene product]: FOS, FOXA1, FOXP1, GATA2, GATA3, STAT1 [PAZAR, DoRothEA confidence D]; STAT3 [ENCODE-proximal]

Target: KRBA2
Identifier: Q6ZNG9
Protein name: KRAB domain-containing protein 2